Organism: Homo sapiens
Evidence: text mining, prediction, high-throughput screens or automatic expansion of pathway diagrams; not curated as such by hand

Text-mined or predicted regulation:
- E2F4 (Transcription factor E2F4) regulates transcription of [this gene product] [HTRIdb, PAZAR, DoRothEA confidence D; PMID 17531812]
- Transcription factors without a cited paper, each regulates transcription of [this gene product]: EGR1, ETS1, FOS, FOXP1, GATA2, GATA3, STAT1 [PAZAR, DoRothEA confidence D]; GABPA, MYC, POU2F2 [ENCODE-proximal]

Target: TUT1
Identifier: Q9H6E5
Protein name: Speckle targeted PIP5K1A-regulated poly(A) polymerase